Organism: Methyloprofundus sp., genome GCA_016592635.1 (Gammaproteobacteria); 7 of 7 orthologous groups of one pathway present.

- NqrA, Na+-transporting NADH:ubiquinone oxidoreductase, subunit NqrA (COG1726; EC 7.2.1.1): methR_P1071 (BCG63364.1, 449 aa)
- NqrB, Na+-transporting NADH:ubiquinone oxidoreductase, subunit NqrB (COG1805; EC 7.2.1.1): methR_P1072 (BCG63365.1, 400 aa)
- NqrC, Na+-transporting NADH:ubiquinone oxidoreductase, subunit NqrC (COG2869; EC 7.2.1.1): methR_P1073 (BCG63366.1, 291 aa)
- NqrD, Na+-transporting NADH:ubiquinone oxidoreductase, subunit NqrD (COG1347; EC 7.2.1.1): methR_P1074 (BCG63367.1, 221 aa)
- NqrE, Na+-transporting NADH:ubiquinone oxidoreductase, subunit NqrE (COG2209; EC 7.2.1.1): methR_P1075 (BCG63368.1, 202 aa)
- NqrF, Na+-transporting NADH:ubiquinone oxidoreductase, subunit NqrF (COG2871; EC 7.2.1.1): methR_P1076 (BCG63369.1, 406 aa)
- NqrM, Na+-NQR maturation protein NqrM (COG2991): methR_P1078 (BCG63371.1, 61 aa)

Pathway or system: Na+-translocating NADH dehydrogenase.
